Pathway: Lipopolysaccharide biosynthesis - Shinella sp. HZN7
KEGG pathway shz00540
Organism: Shinella sp. HZN7 (Prokaryotes > Bacteria > Alphaproteobacteria > Shinella)
The steps and any description are KEGG's general ones. This genome's genes are matched to them by orthology.
Class: Metabolism > Glycan biosynthesis and metabolism

Lipopolysaccharide (LPS) is the major component of the outer membrane of Gram-negative bacteria consisting of three domains: a hydrophobic anchor called lipid A, a non-repeating core oligosaccharide (OS) and a repetitive glycan polymer called O-antigen or O-polysaccharide (O-PS). The enzymes for the biosynthesis of lipid A are well conserved among Gram-negative bacterial species. The core OS connecting lipid A with O-antigen is divided into inner and outer parts. Five core types, K-12 and R1-R4, are identified in Escherichia coli, with the common inner part composed of Kdo (ketodeoxyoctulosonic acid) and Hep (heptose) residues and the outer part made of various sugar residues. O-antigen is the most variable part used for serotyping of pathogenic Escherichia coli, where about 170 types are known. All three domains are involved in toxicity, pathogenicity, antimicrobial resistance and other activities.

KDO2-lipid A biosynthesis, Raetz pathway, LpxL-LpxM type (module M00060, partly present)
1) UDP-N-acetyl-alpha-D-glucosamine => UDP-3-O-(3-hydroxytetradecanoyl)-N-acetylglucosamine. (3R)-3-Hydroxytetradecanoyl-[acyl-carrier protein] + UDP-N-acetyl-alpha-D-glucosamine <=> Acyl-carrier protein + UDP-3-O-(3-hydroxytetradecanoyl)-N-acetylglucosamine (R04567, EC 2.3.1.129). Catalysed by UDP-N-acetylglucosamine acyltransferase: shn_09330.
2) UDP-3-O-(3-hydroxytetradecanoyl)-N-acetylglucosamine => UDP-3-O-(3-hydroxytetradecanoyl)-D-glucosamine. UDP-3-O-(3-hydroxytetradecanoyl)-N-acetylglucosamine + H2O <=> UDP-3-O-(3-hydroxytetradecanoyl)-D-glucosamine + Acetate (R04587, EC 3.5.1.108). Catalysed by UDP-3-O-[3-hydroxymyristoyl] N-acetylglucosamine deacetylase: shn_11425.
3) UDP-3-O-(3-hydroxytetradecanoyl)-D-glucosamine => UDP-2,3-bis(3-hydroxytetradecanoyl)glucosamine. UDP-3-O-(3-hydroxytetradecanoyl)-D-glucosamine + (3R)-3-Hydroxytetradecanoyl-[acyl-carrier protein] <=> UDP-2,3-bis(3-hydroxytetradecanoyl)glucosamine + Acyl-carrier protein (R04550, EC 2.3.1.191). Catalysed by UDP-3-O-[3-hydroxymyristoyl] glucosamine N-acyltransferase: shn_09340.
4) UDP-2,3-bis(3-hydroxytetradecanoyl)glucosamine => Lipid X. UDP-2,3-bis(3-hydroxytetradecanoyl)glucosamine + H2O <=> UMP + Lipid X (R04549, EC 3.6.1.54). Catalysed by UDP-2,3-diacylglucosamine hydrolase: shn_09325.
5) UDP-2,3-bis(3-hydroxytetradecanoyl)glucosamine + Lipid X => Lipid A disaccharide. UDP-2,3-bis(3-hydroxytetradecanoyl)glucosamine + Lipid X <=> UDP + Lipid A disaccharide (R04606, EC 2.4.1.182). Catalysed by lipid-A-disaccharide synthase: shn_09320.
6) Lipid A disaccharide => 2,3,2'3'-Tetrakis(3-hydroxytetradecanoyl)-D-glucosaminyl-1,6-beta-D-glucosamine 1,4'-bisphosphate. ATP + Lipid A disaccharide <=> ADP + 2,3,2'3'-Tetrakis(3-hydroxytetradecanoyl)-D-glucosaminyl-1,6-beta-D-glucosamine 1,4'-bisphosphate (R04657, EC 2.7.1.130). Catalysed by tetraacyldisaccharide 4'-kinase: shn_03710.
7) 2,3,2'3'-Tetrakis(3-hydroxytetradecanoyl)-D-glucosaminyl-1,6-beta-D-glucosamine 1,4'-bisphosphate => 3-Deoxy-D-manno-octulosonyl-lipid IV(A). 2,3,2'3'-Tetrakis(3-hydroxytetradecanoyl)-D-glucosaminyl-1,6-beta-D-glucosamine 1,4'-bisphosphate + CMP-3-deoxy-D-manno-octulosonate <=> 3-Deoxy-D-manno-octulosonyl-lipid IV(A) + CMP (R04658, EC 2.4.99.12). Catalysed by 3-deoxy-D-manno-octulosonic-acid transferase: shn_03700.
8) 3-Deoxy-D-manno-octulosonyl-lipid IV(A) => KDO2-lipid IVA. 3-Deoxy-D-manno-octulosonyl-lipid IV(A) + CMP-3-deoxy-D-manno-octulosonate <=> KDO2-lipid IVA + CMP (R05074, EC 2.4.99.13). Catalysed by 3-deoxy-D-manno-octulosonic-acid transferase: shn_03700.
9) KDO2-lipid IVA => Lauroyl-KDO2-lipid IV(A). Dodecanoyl-[acyl-carrier protein] + KDO2-lipid IVA <=> Lauroyl-KDO2-lipid IV(A) + Acyl-carrier protein (R05146, EC 2.3.1.241). Catalysed by Kdo2-lipid IVA lauroyltransferase/acyltransferase: shn_10370.
10) Lauroyl-KDO2-lipid IV(A) => KDO2-lipid A. Reaction R05075. No gene is listed for this step.

Further reactions
* 1-Dephospho-KDO2-lipid A => 1-PEtN-KDO2-lipid A. Phosphatidylethanolamine + 1-Dephospho-KDO2-lipid A <=> Diacylglycerol + 1-PEtN-KDO2-lipid A (R12202, EC 2.7.8.43). Catalysed by lipid A ethanolaminephosphotransferase: shn_12275.
* KDO2-lipid A => KDO2-lipid A 1-(2-aminoethyl diphosphate). Phosphatidylethanolamine + KDO2-lipid A <=> Diacylglycerol + KDO2-lipid A 1-(2-aminoethyl diphosphate) (R11555, EC 2.7.8.43). Catalysed by lipid A ethanolaminephosphotransferase: shn_12275.
* KDO2-lipid A 1-(2-aminoethyl diphosphate) => KDO2-lipid A 1,4'-bis(2-aminoethyl diphosphate). Phosphatidylethanolamine + KDO2-lipid A 1-(2-aminoethyl diphosphate) <=> Diacylglycerol + KDO2-lipid A 1,4'-bis(2-aminoethyl diphosphate) (R11557, EC 2.7.8.43). Catalysed by lipid A ethanolaminephosphotransferase: shn_12275.
* D-Arabinose 5-phosphate => 3-Deoxy-D-manno-octulosonate 8-phosphate. 3-Deoxy-D-manno-octulosonate 8-phosphate + Orthophosphate <=> Phosphoenolpyruvate + D-Arabinose 5-phosphate + H2O (R03254, EC 2.5.1.55). Catalysed by 2-dehydro-3-deoxyphosphooctonate aldolase (KDO 8-P synthase): shn_08535.
* 3-Deoxy-D-manno-octulosonate => CMP-3-deoxy-D-manno-octulosonate. CTP + 3-Deoxy-D-manno-octulosonate <=> Diphosphate + CMP-3-deoxy-D-manno-octulosonate (R03351, EC 2.7.7.38). Catalysed by 3-deoxy-manno-octulosonate cytidylyltransferase (CMP-KDO synthetase): shn_01135.
* Octadecanoyl-[acyl-carrier protein] + H. pylori KDO2-lipid IVA <=> Stearoyl-KDO2-lipid IVA + Acyl-carrier protein (R12193, EC 2.3.1.-). Catalysed by Kdo2-lipid IVA lauroyltransferase/acyltransferase: shn_10370.
* D-Arabinose 5-phosphate <=> D-Ribulose 5-phosphate (R01530, EC 5.3.1.13). Catalysed by arabinose-5-phosphate isomerase: shn_15320.
* 3-Deoxy-D-manno-octulosonyl-lipid IV(A) + CMP-3-deoxy-D-manno-octulosonate <=> Di[3-deoxy-D-manno-octulosonyl]-lipid IV(A) + CMP (R06285, EC 2.4.99.13). Catalysed by 3-deoxy-D-manno-octulosonic-acid transferase: shn_03700.
